Organism: Elaphomyces granulatus. Proteins placed by automatic annotation (unreviewed entries).

Sub-pathway: 4-aminobenzoate from chorismate
Step 1 of 2: aminodeoxychorismate synthase (EC 2.6.1.85). Genes: Egran_05097 (A0A232LSZ6)
  chorismate + L-glutamine = 4-amino-4-deoxychorismate + L-glutamate [RHEA:11672]

Sub-pathway: 7,8-dihydrofolate from 2-amino-4-hydroxy-6-hydroxymethyl-7,8-dihydropteridine diphosphate and 4-aminobenzoate
Step 1 of 2: dihydropteroate synthase (EC 2.5.1.15); 2-amino-4-hydroxy-6-hydroxymethyldihydropteridine diphosphokinase (EC 2.7.6.3); dihydroneopterin aldolase (EC 4.1.2.25). Genes: Egran_02079 (A0A232M167)
  (7,8-dihydropterin-6-yl)methyl diphosphate + 4-aminobenzoate = 7,8-dihydropteroate + diphosphate [RHEA:19949]
  6-hydroxymethyl-7,8-dihydropterin + ATP = (7,8-dihydropterin-6-yl)methyl diphosphate + AMP + H(+) [RHEA:11412]
  7,8-dihydroneopterin = 6-hydroxymethyl-7,8-dihydropterin + glycolaldehyde [RHEA:10540]

Not placed at a step:
Other members. Genes: Egran_01339 (A0A232M3A6)

Pathway: tetrahydrofolate biosynthesis (cofactor biosynthesis) in Elaphomyces granulatus.
